# Mismatch repair - Oceanobacillus zhaokaii
KEGG pathway ocn03430
Organism: Oceanobacillus zhaokaii (Prokaryotes > Bacteria > Bacilli > Oceanobacillus)
Derived from the reference map by orthology, which does not show that the pathway is active here.
Class: Genetic Information Processing > Replication and repair

DNA mismatch repair (MMR) is a highly conserved biological pathway that plays a key role in maintaining genomic stability. MMR corrects DNA mismatches generated during DNA replication, thereby preventing mutations from becoming permanent in dividing cells. MMR also suppresses homologous recombination and was recently shown to play a role in DNA damage signaling. Defects in MMR are associated with genome-wide instability, predisposition to certain types of cancer including HNPCC, resistance to certain chemotherapeutic agents, and abnormalities in meiosis and sterility in mammalian systems. The Escherichia coli MMR pathway has been extensively studied and is well characterized. In E. coli, the mismatch-activated MutS-MutL-ATP complex licenses MutH to incise the nearest unmethylated GATC sequence. UvrD and an exonuclease generate a gap. This gap is filled by pol III and DNA ligase. The GATC sites are then methylated by Dam. Several human MMR proteins have been identified based on their homology to E. coli MMR proteins. These include human homologs of MutS and MutL. Although E. coli MutS and MutL proteins are homodimers, human MutS and MutL homologs are heterodimers. The role of hemimethylated dGATC sites as a signal for strand discrimination is not conserved from E. coli to human. Human MMR is presumed to be nick-directed in vivo, and is thought to discriminate daughter and template strands using a strand-specific nick.

Genes
- mutS (CUC15_09540): DNA mismatch repair protein MutS [K03555]
- CUC15_12165: endonuclease MutS2 [K07456]
- CUC15_09545: DNA mismatch repair endonuclease MutL [K03572]
- CUC15_02190: helicase [K03657; EC 5.6.2.4]
- pcrA (CUC15_04135): DNA helicase PcrA [K03657; EC 5.6.2.4]
- CUC15_11045: exodeoxyribonuclease VII large subunit [K03601; EC 3.1.11.6]
- CUC15_11040: exodeoxyribonuclease VII small subunit [K03602; EC 3.1.11.6]
- recJ (CUC15_11820): single-stranded-DNA-specific exonuclease RecJ [K07462; EC 3.1.-.-]
- CUC15_19830: single-stranded DNA-binding protein [K03111]
- CUC15_12410: DNA polymerase III subunit alpha [K02337; EC 2.7.7.7]
- polC (CUC15_09335): PolC-type DNA polymerase III [K03763; EC 2.7.7.7]
- CUC15_00010: DNA polymerase III subunit beta [K02338; EC 2.7.7.7]
- CUC15_00150: DNA polymerase III subunit gamma/tau [K02343; EC 2.7.7.7]
- CUC15_11530: DNA polymerase III subunit delta [K02340; EC 2.7.7.7]
- CUC15_00200: DNA polymerase III subunit delta' [K02341; EC 2.7.7.7]
- CUC15_06735: hypothetical protein [K02342; EC 2.7.7.7]
- ligA (CUC15_04140): DNA ligase [K01972; EC 6.5.1.2]
